Hydrogen Sulfide Biosynthesis I (SMP0362985)

Organism: Halococcus morrhuae DSM 1307
Category: Metabolite Pathway / Metabolic
Propagated by homology from SMP0002078

Description
Many bacteria can produce hydrogen sulfide, which can be used as defense system against antibiotics and oxidative stress. This pathway is one of the hydrogen sulfide biosynthesis pathways (totally two). L-Cysteine is transported by L-cysteine ABC transporter and convert to 3-mercaptopyruvic acid by facilitation of aspartate aminotransferase. 3-Mercaptopyruvic acid is later catalyzed to form pyruvic acid and hydrogen sulfide by 3-mercaptopyruvate sulfurtransferase.

Compounds and other labels in the diagram
3-Mercaptopyruvic acid; Adenosine diphosphate; Adenosine triphosphate; Hydrogen Ion; Hydrogen sulfide; L-Cysteine; L-Glutamic acid; Oxoglutaric acid; Phosphate; Protein; Pyruvic acid; Water